MapMan bin: Phytohormone action > brassinosteroid > conjugation and degradation > brassinosteroid hydroxylase (CYP72B)
Species: Digitaria exilis
Database: MapMan bin assignment (PLAZA 5.0)
Identifier: 11.3.3.2
Parent bin: Phytohormone action > brassinosteroid > conjugation and degradation

Genes assigned to this bin (7):
- Dexi1A01G0008570
- Dexi2B01G0034000
- Dexi5B01G0004920
- Dexi1B01G0008200
- Dexi4B01G0016350
- Dexi4A01G0016580
- Dexi5A01G0004710
